4 hydroxyphenylacetate catabolism in Pseudomonas syringae pv syringae B728a
Subsystem of EMBL GEMs Pseudomonas syringae pv syringae B728a, a genome-scale metabolic model of Pseudomonas syringae pv syringae B728a. It holds 6 reactions and 5 genes.
The model file names no subsystems; reactions are grouped by the subsystem or pathway that their identifiers have in BiGG, VMH, KEGG or MetaCyc, so a group may be only a fragment of its pathway.

1. 3 4 dihydroxyphenylacetate 2 3 dioxygenase, EC 1.13.11.15
   O2 + 3-4-Dihydroxyphenylacetate => H+ + 2-Hydroxy-5-carboxymethylmuconate-Semialdehyde  (cytosol)

2. 4 carboxy 2 hydroxymuconate 6 semialdehyde dehydrogenase, EC 1.2.1.60
   H2O + NAD+ + 2-Hydroxy-5-carboxymethylmuconate-Semialdehyde => 2 H+ + NADH + 5-Carboxymethyl-2-hydroxymuconate  (cytosol)
   Genes: YP_235484.1

3. 5 carboxymethyl 2 hydroxymuconate delta isomerase, EC 5.3.3.10
   5-Carboxymethyl-2-hydroxymuconate => 5-Carboxy-2-oxohept-3-enedioate  (cytosol)

4. 5 carboxy 2 oxohept 3 enedioate decarboxylation
   H+ + 5-Carboxy-2-oxohept-3-enedioate => CO2 + 2-Hydroxyhepta-2-4-dienedioate  (cytosol)
   Genes: YP_237547.1

5. 2hh24dd hydratase
   H2O + 2-Hydroxyhepta-2-4-dienedioate => 4-Hydroxy-2-ketopimelate  (cytosol)
   Genes: YP_235993.1

6. 4h2kpi Lyase, EC 4.1.2.52
   4-Hydroxy-2-ketopimelate => Pyruvate + Succinic semialdehyde  (cytosol)
   Genes: YP_235665.1 or YP_235995.1

Genes: YP_235993.1, YP_235665.1, YP_235995.1, YP_235484.1, YP_237547.1